Photobacterium_phosphoreum_A12_bc58_testmultiplegenomes (TheMEMOLab/SalmonMicrobialGenomeAtlas_SMGA): Alanine and aspartate metabolism
Organism: Photobacterium phosphoreum
12 reactions and 16 genes.

reaction | equation | compartment | EC | gene rule | PMID
Alanine glyoxylate aminotransferase (irreversible) | L-alanine + glyoxylate => Glycine + Pyruvate | cytosol | 2.6.1.44 | Photobacterium_phosphoreum_A12_bc58__testmultiplegenomes.RAST.CDS.297 | -
Alanine dehydrogenase (EC 1.4.1.1) | L-alanine + H2O + NAD+ <=> H+ + NADH + Ammonium + Pyruvate | cytosol | - | Photobacterium_phosphoreum_A12_bc58__testmultiplegenomes.RAST.CDS.1589 | -
Alanine Racemase | L-alanine <=> D-alanine | cytosol | 5.1.1.1 | Photobacterium_phosphoreum_A12_bc58__testmultiplegenomes.RAST.CDS.909 or Photobacterium_phosphoreum_A12_bc58__testmultiplegenomes.RAST.CDS.2700 | -
D-alanine--D-alanine ligase (EC 6.3.2.4) | 2 D-alanine + ATP => ADP + D-Alanyl-D-alanine + H+ + phosphate | cytosol | - | Photobacterium_phosphoreum_A12_bc58__testmultiplegenomes.RAST.CDS.4758 | -
aspartase racemase | D-aspartate <=> L-aspartate | cytosol | 5.1.1.13 | Photobacterium_phosphoreum_A12_bc58__testmultiplegenomes.RAST.CDS.2700 | -
Argininosuccinate Synthase | L-aspartate + ATP + L-citrulline => AMP + N(omega)-(L-Arginino)succinate + H+ + Diphosphate | cytosol | 6.3.4.5 | Photobacterium_phosphoreum_A12_bc58__testmultiplegenomes.RAST.CDS.383 | -
Argininosuccinate Lyase | N(omega)-(L-Arginino)succinate <=> L-arginine + Fumarate | cytosol | 4.3.2.1 | Photobacterium_phosphoreum_A12_bc58__testmultiplegenomes.RAST.CDS.382 | -
Asparagine Synthase (Glutamine-Hydrolysing) | L-aspartate + ATP + L-glutamine + H2O => AMP + L-asparagine + L-glutamate + H+ + Diphosphate | cytosol | 6.3.5.4 | Photobacterium_phosphoreum_A12_bc58__testmultiplegenomes.RAST.CDS.1639 | -
L-Asparagine Amidohydrolase / Cyanoamino Acid Metabolism / Nitrogen Metabolism Ec:3.5.1.1 Ec:3.5.1.38 | L-asparagine + H2O => L-aspartate + Ammonium | cytosol | - | (Photobacterium_phosphoreum_A12_bc58__testmultiplegenomes.RAST.CDS.3026 or Photobacterium_phosphoreum_A12_bc58__testmultiplegenomes.RAST.CDS.3027) or Photobacterium_phosphoreum_A12_bc58__testmultiplegenomes.RAST.CDS.4426 | -
L-aspartase | L-aspartate => Fumarate + Ammonium | cytosol | 4.3.1.1 | Photobacterium_phosphoreum_A12_bc58__testmultiplegenomes.RAST.CDS.859 | -
Aspartate Transaminase | 2-Oxoglutarate + L-aspartate <=> L-glutamate + Oxaloacetate | cytosol | 2.6.1.1 | Photobacterium_phosphoreum_A12_bc58__testmultiplegenomes.RAST.CDS.1952 or Photobacterium_phosphoreum_A12_bc58__testmultiplegenomes.RAST.CDS.4529 or Photobacterium_phosphoreum_A12_bc58__testmultiplegenomes.RAST.CDS.4530 | -
N-Acetyl-L-Aspartate Amidohydrolase | N-acetyl-L-aspartate(2-) + H2O => Acetate + L-aspartate | cytosol | 3.5.1.14, 3.5.1.15 | Photobacterium_phosphoreum_A12_bc58__testmultiplegenomes.RAST.CDS.4450 | -

Genes: Photobacterium_phosphoreum_A12_bc58__testmultiplegenomes.RAST.CDS.297, Photobacterium_phosphoreum_A12_bc58__testmultiplegenomes.RAST.CDS.4758, Photobacterium_phosphoreum_A12_bc58__testmultiplegenomes.RAST.CDS.1589, Photobacterium_phosphoreum_A12_bc58__testmultiplegenomes.RAST.CDS.909, Photobacterium_phosphoreum_A12_bc58__testmultiplegenomes.RAST.CDS.2700, Photobacterium_phosphoreum_A12_bc58__testmultiplegenomes.RAST.CDS.382, Photobacterium_phosphoreum_A12_bc58__testmultiplegenomes.RAST.CDS.383, Photobacterium_phosphoreum_A12_bc58__testmultiplegenomes.RAST.CDS.1639, Photobacterium_phosphoreum_A12_bc58__testmultiplegenomes.RAST.CDS.859, Photobacterium_phosphoreum_A12_bc58__testmultiplegenomes.RAST.CDS.1952, Photobacterium_phosphoreum_A12_bc58__testmultiplegenomes.RAST.CDS.4529, Photobacterium_phosphoreum_A12_bc58__testmultiplegenomes.RAST.CDS.4530, Photobacterium_phosphoreum_A12_bc58__testmultiplegenomes.RAST.CDS.4450, Photobacterium_phosphoreum_A12_bc58__testmultiplegenomes.RAST.CDS.3026, Photobacterium_phosphoreum_A12_bc58__testmultiplegenomes.RAST.CDS.3027, Photobacterium_phosphoreum_A12_bc58__testmultiplegenomes.RAST.CDS.4426